L-arginine biosynthesis in Corallococcus macrosporus DSM 14697

Class: Amino-acid biosynthesis. Proteins placed by automatic annotation (unreviewed entries).

Sub-pathway: N(2)-acetyl-L-ornithine from L-glutamate
Step 2 of 4: acetylglutamate kinase (EC 2.7.2.8). Genes: argB (MYMAC_004987, A0A250JZR7)
  N-acetyl-L-glutamate + ATP = N-acetyl-L-glutamyl 5-phosphate + ADP [RHEA:14629]
Step 3 of 4: N-acetyl-gamma-glutamyl-phosphate reductase (EC 1.2.1.38). Genes: argC (MYMAC_004992, A0A250JZR9)
  N-acetyl-L-glutamate 5-semialdehyde + phosphate + NADP(+) = N-acetyl-L-glutamyl 5-phosphate + NADPH + H(+) [RHEA:21588]
Step 4 of 4: acetylornithine transaminase (EC 2.6.1.11). Genes: argD (MYMAC_002962, A0A250JU15)
  N(2)-acetyl-L-ornithine + 2-oxoglutarate = N-acetyl-L-glutamate 5-semialdehyde + L-glutamate [RHEA:18049]

Sub-pathway: carbamoyl phosphate from bicarbonate
Step 1 of 1: carbamoyl-phosphate synthase (glutamine-hydrolyzing) (EC 6.3.5.5). Genes: carA (MYMAC_003454, A0A250JVF7)
  hydrogencarbonate + L-glutamine + 2 ATP + H2O = carbamoyl phosphate + L-glutamate + 2 ADP + phosphate + 2 H(+) [RHEA:18633]
  L-glutamine + H2O = L-glutamate + NH4(+) [RHEA:15889]
Step 1 of 1: carbamoyl-phosphate synthase (glutamine-hydrolyzing) (EC 6.3.5.5); carbamoyl-phosphate synthase (ammonia) (EC 6.3.4.16). Genes: carB (MYMAC_003341, A0A250JV48)
  hydrogencarbonate + L-glutamine + 2 ATP + H2O = carbamoyl phosphate + L-glutamate + 2 ADP + phosphate + 2 H(+) [RHEA:18633]
  hydrogencarbonate + NH4(+) + 2 ATP = carbamoyl phosphate + 2 ADP + phosphate + 2 H(+) [RHEA:18029]

Sub-pathway: L-arginine from L-ornithine and carbamoyl phosphate
Step 3 of 3: argininosuccinate lyase (EC 4.3.2.1). Genes: MYMAC_004989 (A0A250K1X5)
  2-(N(omega)-L-arginino)succinate = fumarate + L-arginine [RHEA:24020]

Not placed at a step:
Member: N-succinylornithine carbamoyltransferase (EC 2.1.3.11). Genes: argF' (MYMAC_004986, A0A250K022)
  N(2)-succinyl-L-ornithine + carbamoyl phosphate = N(2)-succinyl-L-citrulline + phosphate + H(+) [RHEA:25884]
Other members. Genes: MYMAC_004990 (A0A250K0T6), argR (MYMAC_004985, A0A250K0W0)
